Pentose phosphate pathway in Desulfobulbus oralis

Class: Carbohydrate degradation. Proteins placed by automatic annotation (unreviewed entries).

Sub-pathway: D-glyceraldehyde 3-phosphate and beta-D-fructose 6-phosphate from D-ribose 5-phosphate and D-xylulose 5-phosphate (non-oxidative stage)
Step 2 of 3: transaldolase (EC 2.2.1.2). Genes: tal (CAY53_08840, A0A2L1GPG2)
  D-sedoheptulose 7-phosphate + D-glyceraldehyde 3-phosphate = D-erythrose 4-phosphate + beta-D-fructose 6-phosphate [RHEA:17053]
